# RNA processing > pre-mRNA splicing > spliceosome assembly and disassembly > RNA helicase activities > RNA helicase (Prp22)

Organism: Quercus lobata
Source: MapMan bin assignment (PLAZA 5.0)

Genes assigned to this bin (1):
- LOC115979066 (RNA helicase family protein)

Identifier: 16.2.7.1.7
Parent bin: RNA processing > pre-mRNA splicing > spliceosome assembly and disassembly > RNA helicase activities
